Organism: Croceivirga radicis. Proteins placed by automatic annotation (unreviewed entries).

Member: D-alanine--D-alanine ligase (EC 6.3.2.4). Genes: ddl (BUL40_14815, A0A1V6LNB1)
  2 D-alanine + ATP = D-alanyl-D-alanine + ADP + phosphate + H(+) [RHEA:11224]
Member: UDP-N-acetylmuramate dehydrogenase (EC 1.3.1.98). Genes: murB (BUL40_14645, A0A1V6LN40)
  UDP-N-acetyl-alpha-D-muramate + NADP(+) = UDP-N-acetyl-3-O-(1-carboxyvinyl)-alpha-D-glucosamine + NADPH + H(+) [RHEA:12248]
Member: glutamate racemase (EC 5.1.1.3). Genes: murI (BUL40_04180, A0A1V6LUG4)
  L-glutamate = D-glutamate [RHEA:12813]
Member: UDP-N-acetylmuramoyl-L-alanine--D-glutamate ligase (EC 6.3.2.9). Genes: murD (BUL40_04595, A0A1V6LV55)
  UDP-N-acetyl-alpha-D-muramoyl-L-alanine + D-glutamate + ATP = UDP-N-acetyl-alpha-D-muramoyl-L-alanyl-D-glutamate + ADP + phosphate + H(+) [RHEA:16429]
Member: UDP-N-acetylglucosamine 1-carboxyvinyltransferase (EC 2.5.1.7). Genes: murA (BUL40_08040, A0A1V6LS71)
  phosphoenolpyruvate + UDP-N-acetyl-alpha-D-glucosamine = UDP-N-acetyl-3-O-(1-carboxyvinyl)-alpha-D-glucosamine + phosphate [RHEA:18681]
Member: UDP-N-acetylmuramate--L-alanine ligase (EC 6.3.2.8). Genes: murC (BUL40_04610, A0A1V6LUR6)
  UDP-N-acetyl-alpha-D-muramate + L-alanine + ATP = UDP-N-acetyl-alpha-D-muramoyl-L-alanine + ADP + phosphate + H(+) [RHEA:23372]
Member: UDP-N-acetylmuramoyl-L-alanyl-D-glutamate--2,6-diaminopimelate ligase (EC 6.3.2.13). Genes: murE (BUL40_04585, A0A1V6LUN6)
  UDP-N-acetyl-alpha-D-muramoyl-L-alanyl-D-glutamate + meso-2,6-diaminopimelate + ATP = UDP-N-acetyl-alpha-D-muramoyl-L-alanyl-gamma-D-glutamyl-meso-2,6-diaminopimelate + ADP + phosphate + H(+) [RHEA:23676]
Member: UDP-N-acetylmuramoyl-tripeptide--D-alanyl-D-alanine ligase (EC 6.3.2.10). Genes: murF (BUL40_15125, A0A1V6LN55)
  D-alanyl-D-alanine + UDP-N-acetyl-alpha-D-muramoyl-L-alanyl-gamma-D-glutamyl-meso-2,6-diaminopimelate + ATP = UDP-N-acetyl-alpha-D-muramoyl-L-alanyl-gamma-D-glutamyl-meso-2,6-diaminopimeloyl-D-alanyl-D-alanine + ADP + phosphate + H(+) [RHEA:28374]
Member: phospho-N-acetylmuramoyl-pentapeptide-transferase (EC 2.7.8.13). Genes: mraY (BUL40_04590, A0A1V6LUM8)
  UDP-N-acetyl-alpha-D-muramoyl-L-alanyl-gamma-D-glutamyl-meso-2,6-diaminopimeloyl-D-alanyl-D-alanine + di-trans,octa-cis-undecaprenyl phosphate = di-trans,octa-cis-undecaprenyl diphospho-N-acetyl-alpha-D-muramoyl-L-alanyl-D-glutamyl-meso-2,6-diaminopimeloyl-D-alanyl-D-alanine + UMP [RHEA:28386]
Member: undecaprenyldiphospho-muramoylpentapeptide beta-N-acetylglucosaminyltransferase (EC 2.4.1.227). Genes: murG (BUL40_04605, A0A1V6LUS2)
  di-trans,octa-cis-undecaprenyl diphospho-N-acetyl-alpha-D-muramoyl-L-alanyl-D-glutamyl-meso-2,6-diaminopimeloyl-D-alanyl-D-alanine + UDP-N-acetyl-alpha-D-glucosamine = di-trans,octa-cis-undecaprenyl diphospho-[N-acetyl-alpha-D-glucosaminyl-(1->4)]-N-acetyl-alpha-D-muramoyl-L-alanyl-D-glutamyl-meso-2,6-diaminopimeloyl-D-alanyl-D-alanine + UDP + H(+) [RHEA:31227]

Pathway: peptidoglycan biosynthesis (cell wall biogenesis) in Croceivirga radicis.
